L-arginine degradation via ADI pathway in Borreliella lanei

Class: Amino-acid degradation. Proteins placed by automatic annotation (unreviewed entries).

Sub-pathway: carbamoyl phosphate from L-arginine
Step 1 of 2: arginine deiminase (EC 3.5.3.6). Genes: arcA (HNQ06_000008, A0A7W9Z9W1)
  L-arginine + H2O = L-citrulline + NH4(+) [RHEA:19597]
